Long day regulated expression of florigens

Organism: Arachis duranensis
Source: Plant Reactome R-ADU-8934036; GO: inflorescence development (GO:0010229)

Inferred computationally, by protein orthology, from the curated rice pathway; names of forms and residue numbers follow that pathway's proteins.

Parent pathway: Inflorescence development

Steps (the source gives no order; links and order are inferred where one step's product is used by another):

Reaction 1: Expression of MADS50 under long day photoperoid
Outputs: Homologues of MADS50
Location: nucleoplasm
Positive regulators: Homologues of LFY
Where:
  Homologues of MADS50 = any of Aradu.44JDK, Aradu.C0RFP, Aradu.9FL9L, Aradu.S4CJ2, Aradu.32WCY
  Homologues of LFY = any of Aradu.6YH3X, Aradu.BZU3P
Leads to: step 2

Reaction 2: Expression of LFL1 under long day photoperiod
Outputs: Aradu.EI7Y8
Location: nucleoplasm
Inhibitors (-): Homologues of MADS50 | EMF2B:VIL2
Where:
  EMF2B:VIL2 = complex of Homologues of EMF2B, Ghost homologue of VIL2
  Homologues of EMF2B = any of Aradu.0472T, Aradu.JA4I5
Leads to: step 3

Reaction 3: Expression of Ehd1 under long day photoperiod
Outputs: Homologues of Ehd1
Location: nucleoplasm
Positive regulators: Aradu.6MJ5G
Inhibitors (-): Aradu.EI7Y8 | Aradu.YQG3K | OsHAPL1:DTH8:Hd1 | phospho-Aradu.NG7DJ
Where:
  Homologues of Ehd1 = any of Aradu.XV2LW, Aradu.JE2H0
  OsHAPL1:DTH8:Hd1 = complex of Aradu.YQG3K, Homologues of COL4, Ghost homologue of OsDrAp2
  Homologues of COL4 = any of Aradu.5RF5F, Aradu.V9D7S, Aradu.S156I, Aradu.43J56
  phospho-Aradu.NG7DJ: with phosphorylated residue

Reaction 4: Expression of Hd3a under long day photoperiod
Outputs: Homologues of Hd3a
Location: nucleoplasm
Inhibitors (-): Homologues of CK2 alpha
Where:
  Homologues of Hd3a = any of Aradu.EHZ9Y, Aradu.A9H9T, Aradu.YY72S, Aradu.80YRY, Aradu.A4ISL, Aradu.1I7E9
  Homologues of CK2 alpha = any of Aradu.Y0EGA, Aradu.WE6GV, Aradu.WJ45Z
Leads to: step 9

Reaction 5: Expression of PhyB under long day photoperiod
Outputs: Aradu.T66QJ
Location: nucleoplasm
Positive regulators: Long day Photoperiod
Leads to: step 6, step 7

Reaction 6: Expression of Hd1 under long day photoperiod
Outputs: Homologues of COL4
Location: nucleoplasm
Positive regulators: phospho-Aradu.NG7DJ
Inhibitors (-): Aradu.T66QJ | HDR1:OSK4 | Aradu.LQK8F | Hd1:Ghd7
Where:
  HDR1:OSK4 = complex of Aradu.4FK3V, Aradu.HMU6L
  Hd1:Ghd7 = complex of Ghost homologue of Ghd7, Homologues of COL4

Reaction 7: Expression of COL13
Outputs: Aradu.HU5GE
Location: nucleoplasm
Positive regulators: Aradu.T66QJ

Reaction 8: Expression of RFT1 under long day photoperiod
Outputs: Homologues of Hd3a
Location: nucleoplasm
Leads to: step 9

Reaction 9: Expression of MADS15 under long day photoperiod
Outputs: Homologues of MADS15
Location: nucleoplasm
Positive regulators: Homologues of Hd3a
Where:
  Homologues of MADS15 = any of Aradu.QT7J0, Aradu.EGK1M, Aradu.S5R9L, Aradu.15PR5, Aradu.KWJ2K, Aradu.PA0XC, Aradu.G8P6Y, Aradu.92XHB, Aradu.YU91J, Aradu.UJ9WA, Aradu.583N0, Aradu.IA8RP

Reaction 10: Expression of COL4
Outputs: Homologues of COL4
Location: nucleoplasm

Reaction 11: Expression of MADS14 under long day photoperiod
Outputs: Homologues of MADS15
Location: nucleoplasm

Reaction 12: Expression of GI
Outputs: Homologues of OsGI
Location: nucleoplasm
Where:
  Homologues of OsGI = any of Aradu.61FJ2, Aradu.V81ZJ
Follows, from another pathway: Circadian rhythm

Genes (47): Aradu.0472T, Aradu.15PR5, Aradu.1I7E9, Aradu.32WCY, Aradu.43J56, Aradu.44JDK, Aradu.4FK3V, Aradu.583N0, Aradu.5RF5F, Aradu.61FJ2, Aradu.6MJ5G, Aradu.6YH3X, Aradu.80YRY, Aradu.92XHB, Aradu.9FL9L, Aradu.A4ISL, Aradu.A9H9T, Aradu.BZU3P, Aradu.C0RFP, Aradu.EGK1M, Aradu.EHZ9Y, Aradu.EI7Y8, Aradu.G8P6Y, Aradu.HMU6L, Aradu.HU5GE, Aradu.IA8RP, Aradu.JA4I5, Aradu.JE2H0, Aradu.KWJ2K, Aradu.LQK8F, Aradu.NG7DJ, Aradu.PA0XC, Aradu.QT7J0, Aradu.S156I, Aradu.S4CJ2, Aradu.S5R9L, Aradu.T66QJ, Aradu.UJ9WA, Aradu.V81ZJ, Aradu.V9D7S, Aradu.WE6GV, Aradu.WJ45Z, Aradu.XV2LW, Aradu.Y0EGA, Aradu.YQG3K, Aradu.YU91J, Aradu.YY72S